Organism: Spirodela polyrhiza
Source: MapMan bin assignment (PLAZA 5.0)

Genes assigned to this bin (1):
- Spipo0G0140500

MapMan bin: Photosynthesis > photophosphorylation > cytochrome b6/f complex > component PetN
Identifier: 1.1.2.8
Parent bin: Photosynthesis > photophosphorylation > cytochrome b6/f complex
